Organism: Cannabis sativa. Proteins placed by automatic annotation (unreviewed entries).

Sub-pathway: CTP from UDP
Step 2 of 2: CTP synthase (glutamine hydrolyzing) (EC 6.3.4.2). Genes: G4B88_024100 (A0A7J6DRA1), G4B88_002679 (A0A7J6DS31), G4B88_012101 (A0A7J6F3Q5), G4B88_006621 (A0A7J6GIP3), G4B88_028849 (A0A7J6HNE4), evm.TU.01.1299 (A0A803NGG0), evm.TU.02.1114 (A0A803NSB2)
  UTP + L-glutamine + ATP + H2O = CTP + L-glutamate + ADP + phosphate + 2 H(+) [RHEA:26426]

Not placed at a step:
Other members. Genes: G4B88_016601 (A0A7J6EX65), G4B88_016199 (A0A7J6EYQ9), G4B88_016897 (A0A7J6FMC0), G4B88_003043 (A0A7J6H3U8), G4B88_007922 (A0A7J6I7I7), G4B88_002593 (A0A7J6IAQ0), LOC115709908 (A0A803P3Z7), LOC115714977 (A0A803PJ43), novel_gene_3634_5bd9a17a (A0A803RA01)

Pathway: CTP biosynthesis via de novo pathway (pyrimidine metabolism) in Cannabis sativa.
